A KEGG organism pathway
Organism: Macrococcoides canis (Prokaryotes > Bacteria > Bacilli > Macrococcoides)
Projected from a reference pathway through KEGG orthologs, so not all of it need apply to this organism.

## Genes
  eno (MCCS_07330): Enolase [K01689; EC 4.2.1.11]
  pnp (MCCS_11000): Polyribonucleotide nucleotidyltransferase [K00962; EC 2.7.7.8]
  rnr (MCCS_07360): Ribonuclease R [K12573; EC 3.1.13.1]
  MCCS_22490: putative DEAD-box ATP-dependent RNA helicase [K05592; EC 5.6.2.7]
  recQ_3 (MCCS_13220): ATP-dependent DNA helicase RecQ [K03654; EC 5.6.2.4]
  recQ_1 (MCCS_05650): ATP-dependent DNA helicase RecQ [K03654; EC 5.6.2.4]
  recQ_2 (MCCS_06770): ATP-dependent DNA helicase RecQ [K03654; EC 5.6.2.4]
  MCCS_22900: hypothetical protein [K03628]
  rny (MCCS_11130): Ribonuclease Y [K18682; EC 3.1.-.-]
  MCCS_09280: Ribonuclease J 1 [K12574; EC 3.1.-.-]
  MCCS_11030: Ribonuclease J 2 [K12574; EC 3.1.-.-]
  MCCS_04360: Beta-lactamase superfamily domain protein [K12574; EC 3.1.-.-]
  pfkA (MCCS_17790): 6-phosphofructokinase [K00850; EC 2.7.1.11]
  dnaK_2 (MCCS_15230): Chaperone protein DnaK [K04043]
  dnaK_3 (MCCS_15610): Chaperone protein DnaK [K04043]
  cpn60 (MCCS_22130): chaperonin 60 [K04077; EC 5.6.1.7]
  hfq (MCCS_11350): RNA-binding protein Hfq [K03666]
  ppk (MCCS_19860): Polyphosphate kinase [K00937; EC 2.7.4.1]

This pathway is RNA degradation - Macrococcoides canis.
KEGG pathway mcak03018
Class: Genetic Information Processing > Folding, sorting and degradation

The correct processing, quality control and turnover of cellular RNA molecules are critical to many aspects in the expression of genetic information. In eukaryotes, two major pathways of mRNA decay exist and both pathways are initiated by poly(A) shortening of the mRNA. In the 5' to 3' pathway, this is followed by decapping which then permits the 5' to 3' exonucleolytic degradation of transcripts. In the 3' to 5' pathway, the exosome, a large multisubunit complex, plays a key role. The exosome exists in archaeal cells, too. In bacteria, endoribonuclease E, a key enzyme involved in RNA decay and processing, organizes a protein complex called degradosome. RNase E or R interacts with the phosphate-dependent exoribonuclease polynucleotide phosphorylase, DEAD-box helicases, and additional factors in the RNA-degrading complex.
